Pathway: Pyrimidine metabolism - Varroa jacobsoni
KEGG pathway vja00240
Organism: Varroa jacobsoni (Eukaryotes > Animals > other Arthropods > Chelicerates)
The steps and any description are KEGG's general ones. This genome's genes are matched to them by orthology.
Class: Metabolism > Nucleotide metabolism

## Pyrimidine degradation, uracil => beta-alanine, thymine => 3-aminoisobutanoate (module M00046, complete in this genome)
(1) Uracil <=> 5,6-Dihydrouracil. 5,6-Dihydrouracil + NADP+ <=> Uracil + NADPH + H+ (R00978, EC 1.3.1.2). Catalysed by dihydropyrimidine dehydrogenase (NADP+): su(r) (111262198).
(2) 5,6-Dihydrouracil <=> 3-Ureidopropionate. 5,6-Dihydrouracil + H2O <=> 3-Ureidopropionate (R02269, EC 3.5.2.2). Catalysed by dihydropyrimidinase: CRMP (111258929).
(3) 3-Ureidopropionate => beta-Alanine. 3-Ureidopropionate + H2O <=> beta-Alanine + CO2 + Ammonia (R00905, EC 3.5.1.6). Catalysed by beta-ureidopropionase: pyd3 (111271350).
(4) New starting compound: Thymine <=> (R)-5,6-Dihydrothymine. (R)-5,6-Dihydrothymine + NADP+ <=> Thymine + NADPH + H+ (R01415, EC 1.3.1.2). Catalysed by dihydropyrimidine dehydrogenase (NADP+): su(r).
(5) (R)-5,6-Dihydrothymine <=> (R)-3-Ureidoisobutyrate. (R)-5,6-Dihydrothymine + H2O <=> (R)-3-Ureidoisobutyrate (R03055, EC 3.5.2.2). Catalysed by dihydropyrimidinase: CRMP.
(6) (R)-3-Ureidoisobutyrate => (R)-3-Amino-2-methylpropanoate. (R)-3-Ureidoisobutyrate + H2O <=> (R)-3-Amino-2-methylpropanoate + CO2 + Ammonia (R04666, EC 3.5.1.6). Catalysed by beta-ureidopropionase: pyd3.

## Pyrimidine deoxyribonucleotide biosynthesis, UDP => dTTP (module M00938, complete in this genome)
(1) UDP => dUDP. dUDP + Thioredoxin disulfide + H2O <=> Thioredoxin + UDP (R02018, EC 1.17.4.1). Catalysed by ribonucleoside-diphosphate reductase subunit M1: RnrL (111265451); ribonucleoside-diphosphate reductase subunit M2: RnrS (111265112).
(2) dUDP <=> dUTP. ATP + dUDP <=> ADP + dUTP (R02331, EC 2.7.4.6). Catalysed by nucleoside-diphosphate kinase: nmdyn-D6 (111272746), awd (111264621).
(3) dUTP => dUMP. dUTP + H2O <=> dUMP + Diphosphate (R02100, EC 3.6.1.23). Catalysed by dUTP diphosphatase: dUTPase (111263437).
(4) dUMP => dTMP. dUMP + 5,10-Methylenetetrahydrofolate <=> Dihydrofolate + dTMP (R02101, EC 2.1.1.45). Catalysed by thymidylate synthase: 111273253, Ts (111264895).
(5) dTMP => dTDP. ATP + dTMP <=> ADP + dTDP (R02094, EC 2.7.4.9). Catalysed by dTMP kinase: 111260605.
(6) dTDP <=> dTTP. ATP + dTDP <=> ADP + dTTP (R02093, EC 2.7.4.6). Catalysed by nucleoside-diphosphate kinase: nmdyn-D6, awd.

## Pyrimidine ribonucleotide biosynthesis, UMP => UDP/UTP,CDP/CTP (module M00052, complete in this genome)
(1) UMP <=> UDP. ATP + UMP <=> ADP + UDP (R00158, EC 2.7.4.14, 2.7.4.22). Catalysed by uridylate kinase: 111273355; UMP-CMP kinase: Cmpk (111270817).
(2) UDP <=> UTP. ATP + UDP <=> ADP + UTP (R00156, EC 2.7.4.6). Catalysed by nucleoside-diphosphate kinase: nmdyn-D6, awd.
(3) UTP => CTP. ATP + UTP + Ammonia <=> ADP + Orthophosphate + CTP (R00571, EC 6.3.4.2). Catalysed by CTP synthase: 111273327, Ctps (111265661). Alternatively: ATP + UTP + L-Glutamine + H2O <=> ADP + Orthophosphate + CTP + L-Glutamate (R00573, EC 6.3.4.2). Catalysed by CTP synthase: 111273327, Ctps.
(4) CTP <=> CDP. ATP + CDP <=> ADP + CTP (R00570, EC 2.7.4.6). Catalysed by nucleoside-diphosphate kinase: nmdyn-D6, awd.

## Deoxyribonucleotide biosynthesis, ADP/GDP/CDP/UDP => dATP/dGTP/dCTP/dUTP (module M00053, complete in this genome)
(1) ADP => dADP. dADP + Thioredoxin disulfide + H2O <=> Thioredoxin + ADP (R02017, EC 1.17.4.1). Catalysed by ribonucleoside-diphosphate reductase subunit M1: RnrL; ribonucleoside-diphosphate reductase subunit M2: RnrS.
(2) dADP => dATP. ATP + dADP <=> ADP + dATP (R01137, EC 2.7.4.6). Catalysed by nucleoside-diphosphate kinase: nmdyn-D6, awd.
(3) New starting compound: GDP => dGDP. dGDP + Thioredoxin disulfide + H2O <=> GDP + Thioredoxin (R02019, EC 1.17.4.1). Catalysed by ribonucleoside-diphosphate reductase subunit M1: RnrL; ribonucleoside-diphosphate reductase subunit M2: RnrS.
(4) dGDP => dGTP. ATP + dGDP <=> ADP + dGTP (R01857, EC 2.7.4.6). Catalysed by nucleoside-diphosphate kinase: nmdyn-D6, awd.
(5) New starting compound: CDP => dCDP. dCDP + Thioredoxin disulfide + H2O <=> Thioredoxin + CDP (R02024, EC 1.17.4.1). Catalysed by ribonucleoside-diphosphate reductase subunit M1: RnrL; ribonucleoside-diphosphate reductase subunit M2: RnrS.
(6) dCDP <=> dCTP. ATP + dCDP <=> ADP + dCTP (R02326, EC 2.7.4.6). Catalysed by nucleoside-diphosphate kinase: nmdyn-D6, awd.
(7) New starting compound: UDP => dUDP. Reaction R02018 (RnrL, RnrS), as in step 1 of module M00938.
(8) dUDP <=> dUTP. Reaction R02331 (nmdyn-D6, awd), as in step 2 of module M00938.

## De novo pyrimidine biosynthesis, glutamine (+ PRPP) => UMP (module M00051, partly present)
(1) L-Glutamine => Carbamoyl phosphate. 2 ATP + L-Glutamine + HCO3- + H2O <=> 2 ADP + Orthophosphate + L-Glutamate + Carbamoyl phosphate (R00575, EC 6.3.5.5). Catalysed by carbamoyl-phosphate synthase / aspartate carbamoyltransferase / dihydroorotase: r (111266376).
(2) Carbamoyl phosphate => N-Carbamoyl-L-aspartate. Carbamoyl phosphate + L-Aspartate <=> Orthophosphate + N-Carbamoyl-L-aspartate (R01397, EC 2.1.3.2). Catalysed by carbamoyl-phosphate synthase / aspartate carbamoyltransferase / dihydroorotase: r.
(3) N-Carbamoyl-L-aspartate <=> (S)-Dihydroorotate. (S)-Dihydroorotate + H2O <=> N-Carbamoyl-L-aspartate (R01993, EC 3.5.2.3). Catalysed by carbamoyl-phosphate synthase / aspartate carbamoyltransferase / dihydroorotase: r.
(4) (S)-Dihydroorotate <=> Orotate. (S)-Dihydroorotate + Quinone <=> Orotate + Hydroquinone (R01868, EC 1.3.5.2). Catalysed by dihydroorotate dehydrogenase: Dhod (111261475), 111273492.
(5) Orotate + 5-Phospho-alpha-D-ribose 1-diphosphate <=> Orotidine 5'-phosphate. Orotidine 5'-phosphate + Diphosphate <=> Orotate + 5-Phospho-alpha-D-ribose 1-diphosphate (R01870, EC 2.4.2.10). Catalysed by uridine monophosphate synthetase: r-l (111262261).
(6) Orotidine 5'-phosphate => UMP. Orotidine 5'-phosphate <=> UMP + CO2 (R00965, EC 4.1.1.23). Catalysed by uridine monophosphate synthetase: r-l.

## Further reactions
UMP => Uridine. UMP + H2O <=> Uridine + Orthophosphate (R00963, EC 3.1.3.5). Catalysed by 5'-nucleotidase: Nt5b (111258684), 111270694; 5'-nucleotidase: 111262425.
Uridine => UMP. ATP + Uridine <=> ADP + UMP (R00964, EC 2.7.1.48). Catalysed by uridine kinase: l(2)k01209 (111264088), Uck (111267084).
Uracil <=> Pseudouridine 5'-phosphate. Uracil + D-Ribose 5-phosphate <=> Pseudouridine 5'-phosphate + H2O (R01055, EC 4.2.1.70). Catalysed by pseudouridylate synthase / pseudouridine kinase: 111260335.
Uridine => UMP. UTP + Uridine <=> UDP + UMP (R00967). Catalysed by uridine kinase: l(2)k01209, Uck.
Uridine => UMP. GTP + Uridine <=> GDP + UMP (R00968, EC 2.7.1.48). Catalysed by uridine kinase: l(2)k01209, Uck.
Uridine => UMP. ITP + Uridine <=> IDP + UMP (R00970). Catalysed by uridine kinase: l(2)k01209, Uck.
Uridine <=> Uracil. Uridine + Orthophosphate <=> Uracil + alpha-D-Ribose 1-phosphate (R01876, EC 2.4.2.3). Catalysed by uridine phosphorylase: 111259912, 111271436.
Uridine => UMP. dGTP + Uridine <=> dGDP + UMP (R01880). Catalysed by uridine kinase: l(2)k01209, Uck.
Uridine => UMP. dTTP + Uridine <=> dTDP + UMP (R02097). Catalysed by uridine kinase: l(2)k01209, Uck.
Uridine => UMP. dCTP + Uridine <=> dCDP + UMP (R02327). Catalysed by uridine kinase: l(2)k01209, Uck.
Uridine => UMP. dUTP + Uridine <=> dUDP + UMP (R02332). Catalysed by uridine kinase: l(2)k01209, Uck.
UDP => UMP. UDP + H2O <=> UMP + Orthophosphate (R00155, EC 3.6.1.5, 3.6.1.6). Catalysed by apyrase: 111267866; ectonucleoside triphosphate diphosphohydrolase 5/6: 111269707, 111265153; soluble calcium-activated nucleotidase 1: 111259705.
dUMP => dUDP. ATP + dUMP <=> ADP + dUDP (R02098, EC 2.7.4.9). Catalysed by dTMP kinase: 111260605.
dUMP => Deoxyuridine. dUMP + H2O <=> Deoxyuridine + Orthophosphate (R02102, EC 3.1.3.5). Catalysed by 5'-nucleotidase: Nt5b, 111270694; 5'-nucleotidase: 111262425.
Deoxyuridine => dUMP. ATP + Deoxyuridine <=> ADP + dUMP (R02099, EC 2.7.1.145, 2.7.1.21). Catalysed by thymidine kinase: 111265398; deoxynucleoside kinase: 111260459, 111269325.
Deoxyuridine <=> Uracil. Deoxyuridine + Orthophosphate <=> Uracil + 2-Deoxy-D-ribose 1-phosphate (R02484, EC 2.4.2.3). Catalysed by uridine phosphorylase: 111259912, 111271436.
dTMP => Thymidine. dTMP + H2O <=> Thymidine + Orthophosphate (R01569, EC 3.1.3.5). Catalysed by 5'-nucleotidase: Nt5b, 111270694; 5'-nucleotidase: 111262425.
Thymidine => dTMP. ATP + Thymidine <=> ADP + dTMP (R01567, EC 2.7.1.145, 2.7.1.21). Catalysed by thymidine kinase: 111265398; deoxynucleoside kinase: 111260459, 111269325.
dTDP => dTMP. dTDP + H2O <=> dTMP + Orthophosphate (R02092, EC 3.6.1.5). Catalysed by apyrase: 111267866.
dTTP => dTDP. dTTP + H2O <=> dTDP + Orthophosphate (R02095, EC 3.6.1.5). Catalysed by apyrase: 111267866.
UTP => UDP. UTP + H2O <=> UDP + Orthophosphate (R00159, EC 3.6.1.5). Catalysed by apyrase: 111267866.
Cytidine => CMP. ATP + Cytidine <=> ADP + CMP (R00513, EC 2.7.1.48). Catalysed by uridine kinase: l(2)k01209, Uck.
CMP => Cytidine. CMP + H2O <=> Cytidine + Orthophosphate (R00511, EC 3.1.3.5, 3.1.3.91). Catalysed by 5'-nucleotidase: Nt5b, 111270694; 5'-nucleotidase: 111262425; 7-methylguanosine nucleotidase: 111268319, 111271810.
Cytidine => CMP. UTP + Cytidine <=> UDP + CMP (R00516). Catalysed by uridine kinase: l(2)k01209, Uck.
CMP <=> CDP. ATP + CMP <=> ADP + CDP (R00512, EC 2.7.4.14). Catalysed by UMP-CMP kinase: Cmpk.
CDP => CMP. CDP + H2O <=> CMP + Orthophosphate (R00514, EC 3.6.1.5). Catalysed by apyrase: 111267866.
dCTP => dCMP. dCTP + H2O <=> dCMP + Diphosphate (R01668, EC 3.6.1.12). Catalysed by dCTP diphosphatase: 111270085.
dCMP => dUMP. dCMP + H2O <=> dUMP + Ammonia (R01663, EC 3.5.4.12). Catalysed by dCMP deaminase: 111262268.
dCMP => Deoxycytidine. dCMP + H2O <=> Deoxycytidine + Orthophosphate (R01664, EC 3.1.3.5). Catalysed by 5'-nucleotidase: Nt5b, 111270694; 5'-nucleotidase: 111262425.
Deoxycytidine => dCMP. ATP + Deoxycytidine <=> ADP + dCMP (R01666, EC 2.7.1.145). Catalysed by deoxynucleoside kinase: 111260459, 111269325.
dCMP <=> dCDP. ATP + dCMP <=> ADP + dCDP (R01665, EC 2.7.4.14). Catalysed by UMP-CMP kinase: Cmpk.
2'-Deoxy-5-hydroxymethylcytidine-5'-diphosphate => 2'-Deoxy-5-hydroxymethylcytidine-5'-triphosphate. 2'-Deoxy-5-hydroxymethylcytidine-5'-diphosphate + ATP <=> 2'-Deoxy-5-hydroxymethylcytidine-5'-triphosphate + ADP (R00139, EC 2.7.4.6). Catalysed by nucleoside-diphosphate kinase: nmdyn-D6, awd.
Deoxycytidine => Deoxyuridine. Deoxycytidine + H2O <=> Deoxyuridine + Ammonia (R02485, EC 3.5.4.5). Catalysed by cytidine deaminase: 111265305.
Cytidine => CMP. GTP + Cytidine <=> GDP + CMP (R00517, EC 2.7.1.48). Catalysed by uridine kinase: l(2)k01209, Uck.
Cytidine => CMP. dATP + Cytidine <=> dADP + CMP (R01548). Catalysed by uridine kinase: l(2)k01209, Uck.
Cytidine => Uridine. Cytidine + H2O <=> Uridine + Ammonia (R01878, EC 3.5.4.5). Catalysed by cytidine deaminase: 111265305.
Cytidine => CMP. dGTP + Cytidine <=> dGDP + CMP (R02091). Catalysed by uridine kinase: l(2)k01209, Uck.
Cytidine => CMP. dCTP + Cytidine <=> dCDP + CMP (R02371). Catalysed by uridine kinase: l(2)k01209, Uck.
Cytidine => CMP. dUTP + Cytidine <=> dUDP + CMP (R02372). Catalysed by uridine kinase: l(2)k01209, Uck.
CTP => CDP. CTP + H2O <=> CDP + Orthophosphate (R00569, EC 3.6.1.5). Catalysed by apyrase: 111267866.
Pseudouridine => Pseudouridine 5'-phosphate. ATP + Pseudouridine <=> ADP + Pseudouridine 5'-phosphate (R03315, EC 2.7.1.83). Catalysed by pseudouridylate synthase / pseudouridine kinase: 111260335.

## Compounds on the reference map, across all species
UDP; DNA; RNA; CMP; CTP; L-Glutamine; UTP; Urea; beta-Alanine; UMP; Uracil; CDP; 5-Phospho-alpha-D-ribose 1-diphosphate; Carbamoyl phosphate; Thymine; Thymidine; 3-Oxopropanoate; dCMP; Orotate; Uridine; (S)-Dihydroorotate; dTDP; dTMP; dUMP; Cytosine; Malonate; 5,6-Dihydrouracil; N-Carbamoyl-L-aspartate; dCTP; dTTP; dUTP; Cytidine; Deoxyuridine; 2-Deoxy-D-ribose 1-phosphate; dCDP; Barbiturate; Deoxycytidine; 3',5'-Cyclic CMP; 3-Hydroxypropanoate; Orotidine 5'-phosphate; Pseudouridine 5'-phosphate; (R)-3-Amino-2-methylpropanoate; dUDP; 3'-UMP; Carbamate; Pseudouridine; Methylmalonate; 2',3'-Cyclic CMP; 2',3'-Cyclic UMP; 5-Methylcytosine; 3-Ureidopropionate; 5-Hydroxymethyldeoxycytidylate; 5-Methylbarbiturate; 3'-CMP; P1,P4-Bis(5'-uridyl) tetraphosphate; 2'-Deoxy-5-hydroxymethylcytidine-5'-diphosphate; 2'-Deoxy-5-hydroxymethylcytidine-5'-triphosphate; 3-Oxo-3-ureidopropanoate; (Z)-3-Ureidoacrylate peracid; (Z)-3-Peroxyaminoacrylate; Aminoacrylate; Ureidoacrylate; 3-Oxo-3-ureidoisobutyrate; (R)-5,6-Dihydrothymine; (R)-3-Ureidoisobutyrate; 3',5'-Cyclic UMP

## Modules complete in this genome
Pyrimidine degradation, uracil => beta-alanine, thymine => 3-aminoisobutanoate (M00046)
Pyrimidine ribonucleotide biosynthesis, UMP => UDP/UTP,CDP/CTP (M00052)
Deoxyribonucleotide biosynthesis, ADP/GDP/CDP/UDP => dATP/dGTP/dCTP/dUTP (M00053)
Pyrimidine deoxyribonucleotide biosynthesis, UDP => dTTP (M00938)

## Related pathways
Pentose phosphate pathway; Arginine biosynthesis; Alanine, aspartate and glutamate metabolism; Valine, leucine and isoleucine degradation; beta-Alanine metabolism
